Organism: Arabidopsis thaliana
Source: MapMan bin assignment (MapMan store resource 532)

Genes assigned to this bin (1):
- AT2G03430 (Ankyrin repeat family protein)

MapMan bin: Protein homeostasis > ubiquitin-proteasome system > 26S proteasome > 19S regulatory particle > assembly > chaperone (NAS6)
Identifier: 19.2.5.2.3.2
Parent bin: Protein homeostasis > ubiquitin-proteasome system > 26S proteasome > 19S regulatory particle > assembly
